Organism: Ophiocordyceps camponoti-rufipedis. Proteins placed by automatic annotation (unreviewed entries).

Sub-pathway: L-histidine from 5-phospho-alpha-D-ribose 1-diphosphate
Step 1 of 9: ATP phosphoribosyltransferase (EC 2.4.2.17). Genes: CDD80_181 (A0A2C5ZDD7)
  1-(5-phospho-beta-D-ribosyl)-ATP + diphosphate = 5-phospho-alpha-D-ribose 1-diphosphate + ATP [RHEA:18473]
Step 3 of 9: phosphoribosyl-AMP cyclohydrolase (EC 3.5.4.19); phosphoribosyl-ATP diphosphatase (EC 3.6.1.31); histidinol dehydrogenase (EC 1.1.1.23). Genes: CDD80_3177 (A0A2C5YZW3)
  1-(5-phospho-beta-D-ribosyl)-5'-AMP + H2O = 1-(5-phospho-beta-D-ribosyl)-5-[(5-phospho-beta-D-ribosylamino)methylideneamino]imidazole-4-carboxamide [RHEA:20049]
  1-(5-phospho-beta-D-ribosyl)-ATP + H2O = 1-(5-phospho-beta-D-ribosyl)-5'-AMP + diphosphate + H(+) [RHEA:22828]
  L-histidinol + 2 NAD(+) + H2O = L-histidine + 2 NADH + 3 H(+) [RHEA:20641]
Step 5 of 9: imidazole glycerol-phosphate synthase (EC 4.3.2.10); glutaminase (EC 3.5.1.2). Genes: CDD80_4307 (A0A2C5YT48)
  5-[(5-phospho-1-deoxy-D-ribulos-1-ylimino)methylamino]-1-(5-phospho-beta-D-ribosyl)imidazole-4-carboxamide + L-glutamine = D-erythro-1-(imidazol-4-yl)glycerol 3-phosphate + 5-amino-1-(5-phospho-beta-D-ribosyl)imidazole-4-carboxamide + L-glutamate + H(+) [RHEA:24793]
  L-glutamine + H2O = L-glutamate + NH4(+) [RHEA:15889]
Step 6 of 9: imidazoleglycerol-phosphate dehydratase (EC 4.2.1.19). Genes: CDD80_924 (A0A2C5ZBD6)
  D-erythro-1-(imidazol-4-yl)glycerol 3-phosphate = 3-(imidazol-4-yl)-2-oxopropyl phosphate + H2O [RHEA:11040]
Step 8 of 9: histidinol-phosphatase (EC 3.1.3.15). Genes: CDD80_7051 (A0A2C5YPU3)
  L-histidinol phosphate + H2O = L-histidinol + phosphate [RHEA:14465]

Pathway: L-histidine biosynthesis (amino-acid biosynthesis) in Ophiocordyceps camponoti-rufipedis.
